Organism: Glycine max
Source: MapMan bin assignment (PLAZA 5.0)

Genes assigned to this bin (6):
- LOC100305656 (uncharacterized LOC100305656)
- LOC100305704 (uncharacterized LOC100305704)
- LOC100306438 (putative acyl carrier protein, mitochondrial)
- LOC100499669 (putative acyl carrier protein)
- LOC100527750 (uncharacterized LOC100527750)
- LOC100818873 (acyl carrier protein 1, mitochondrial)

MapMan bin: Lipid metabolism > fatty acid biosynthesis > mitochondrial fatty acid synthase (mtFAS) system > acyl carrier protein (mtACP)
Identifier: 5.1.5.1
Parent bin: Lipid metabolism > fatty acid biosynthesis > mitochondrial fatty acid synthase (mtFAS) system
